Nucleotide salvage pathway in Mitsuokella multacida DSM 20544
Subsystem of AGORA2 Mitsuokella multacida DSM 20544, a genome-scale metabolic model of Mitsuokella multacida DSM 20544, version 2.01. It holds 4 reactions and 5 genes.
Reactions are grouped by the subsystem they have in other AGORA2 strains.

1. Adenine Phosphoribosyltransferase, EC 2.4.2.7, 2.4.2.8
   Adenine + 5-Phospho-alpha-D-ribose 1-diphosphate => AMP + Diphosphate  (cytoplasm)
   Genes: 500635.8.peg.1777 or 500635.8.peg.822

2. Guanine Phosphoribosyltransferase, EC 2.4.2.22, 2.4.2.7, 2.4.2.8
   Guanine + 5-Phospho-alpha-D-ribose 1-diphosphate => GMP + Diphosphate  (cytoplasm)
   Genes: 500635.8.peg.1480

3. Hypoxanthine Phosphoribosyltransferase (Hypoxanthine), EC 2.4.2.8
   Hypoxanthine + 5-Phospho-alpha-D-ribose 1-diphosphate => IMP + Diphosphate  (cytoplasm)
   Genes: 500635.8.peg.1480

4. uracil phosphoribosyltransferase, EC 2.4.2.9
   5-Phospho-alpha-D-ribose 1-diphosphate + uracil => Diphosphate + UMP  (cytoplasm)
   Genes: 500635.8.peg.1940 or (500635.8.peg.1940 and 500635.8.peg.2206)